Organism: Dialister micraerophilus DSM 19965. Proteins placed by automatic annotation (unreviewed entries).

Member: 6-carboxytetrahydropterin synthase (EC 4.1.2.50). Genes: HMPREF9083_0494 (F2BWC7)
  7,8-dihydroneopterin 3'-triphosphate + H2O = 6-carboxy-5,6,7,8-tetrahydropterin + triphosphate + acetaldehyde + 2 H(+) [RHEA:27966]
Member: 7-carboxy-7-deazaguanine synthase (EC 4.3.99.3). Genes: queE (HMPREF9083_0493, F2BWC6)
  6-carboxy-5,6,7,8-tetrahydropterin + H(+) = 7-carboxy-7-carbaguanine + NH4(+) [RHEA:27974]
Member: 7-cyano-7-deazaguanine synthase (EC 6.3.4.20). Genes: exsB (HMPREF9083_0495, F2BWC8)
  7-carboxy-7-carbaguanine + NH4(+) + 2 ATP = 7-cyano-7-carbaguanine + 2 AMP + 2 diphosphate + 2 H(+) [RHEA:27982]

Pathway: 7-cyano-7-deazaguanine biosynthesis (purine metabolism) in Dialister micraerophilus DSM 19965.
